Organism: Dioscorea dumetorum
Source: MapMan bin assignment (PLAZA 5.0)

Genes assigned to this bin (5):
DDU512G0029, DDU321G0012, DDU512G0093, DDU303G0002, DDU314G0206

MapMan bin: Protein modification > phosphorylation > TKL protein kinase superfamily > MLK protein kinase families > protein kinase (MLK-I)
Identifier: 18.4.1.31.1
Parent bin: Protein modification > phosphorylation > TKL protein kinase superfamily > MLK protein kinase families
